Organism: Parahoeflea halophila. Proteins placed by automatic annotation (unreviewed entries).

Sub-pathway: heme A from heme O
Step 1 of 1: heme a synthase (EC 1.17.99.9). Genes: ctaA (SAMN05877838_2224, A0A286ICE9)
  Fe(II)-heme o + 2 A + H2O = Fe(II)-heme a + 2 AH2 [RHEA:63388]

Pathway: heme A biosynthesis (porphyrin-containing compound metabolism) in Parahoeflea halophila.
